One subsystem of EMBL GEMs Dehalogenimonas lykanthroporepellens BL DC 9, a genome-scale metabolic model of Dehalogenimonas lykanthroporepellens BL DC 9: 4 reactions and 2 genes.
The model file names no subsystems; reactions are grouped by the subsystem or pathway that their identifiers have in BiGG, VMH, KEGG or MetaCyc, so a group may be only a fragment of its pathway.

1. Acetaldehyde dehydrogenase (acetylating), EC 1.2.1.10
   Acetaldehyde + CoA + NAD+ ⇌ Acetyl-CoA + H+ + NADH  (cytosol)

2. Phosphotransacetylase, EC 2.3.1.8
   Acetyl-CoA + Phosphate ⇌ Acetyl phosphate + CoA  (cytosol)

3. Acetyl-CoA synthetase, EC 6.2.1.1
   Acetate + ATP + CoA → Acetyl-CoA + AMP + Diphosphate  (cytosol)
   Genes: WP_013218447.1

4. Oxaloacetate decarboxylase, EC 4.1.1.3
   H+ + Oxaloacetate → CO2 + Pyruvate  (cytosol)
   Genes: WP_013217828.1

Subsystem: Pyruvate metabolism